Protein homeostasis > ubiquitin-proteasome system > ubiquitin-fold protein conjugation > SUMO conjugation (sumoylation) > SUMO activating E1 heterodimer
Arabidopsis thaliana, MapMan bin assignment (PLAZA 5.0)

Identifier: 19.2.2.2.2
Parent bin: Protein homeostasis > ubiquitin-proteasome system > ubiquitin-fold protein conjugation > SUMO conjugation (sumoylation)
Child terms with annotated genes: Protein homeostasis > ubiquitin-proteasome system > ubiquitin-fold protein conjugation > SUMO conjugation (sumoylation) > SUMO activating E1 heterodimer > small component SAE1 (2); Protein homeostasis > ubiquitin-proteasome system > ubiquitin-fold protein conjugation > SUMO conjugation (sumoylation) > SUMO activating E1 heterodimer > large component SAE2 (1)

Protein homeostasis > ubiquitin-proteasome system > ubiquitin-fold protein conjugation > SUMO conjugation (sumoylation) > SUMO activating E1 heterodimer > small component SAE1 (2):
SAE1A, SAE1B

Protein homeostasis > ubiquitin-proteasome system > ubiquitin-fold protein conjugation > SUMO conjugation (sumoylation) > SUMO activating E1 heterodimer > large component SAE2 (1):
SAE2
